L-phenylalanine biosynthesis in Pseudomonas saponiphila

Class: Amino-acid biosynthesis. Proteins placed by automatic annotation (unreviewed entries).

Sub-pathway: phenylpyruvate from prephenate
Step 1 of 1: prephenate dehydratase (EC 4.2.1.51); chorismate mutase (EC 5.4.99.5). Genes: SAMN05216178_1683 (A0A1H4L2H7)
  prephenate + H(+) = 3-phenylpyruvate + CO2 + H2O [RHEA:21648]
  chorismate = prephenate [RHEA:13897]
